Protein homeostasis > proteolysis > serine-type peptidase activities > S1-class protease (Deg)
Daucus carota, MapMan bin assignment (PLAZA 5.0)

Identifier: 19.4.2.3
Parent bin: Protein homeostasis > proteolysis > serine-type peptidase activities

Genes assigned to this bin (13):
DCAR_002788, DCAR_003899, DCAR_004057, DCAR_004095, DCAR_010737, DCAR_011134, DCAR_011230, DCAR_015035, DCAR_016495, DCAR_021564, DCAR_021687, DCAR_022150, DCAR_027536
